One subsystem of EMBL GEMs Chryseobacterium wanjuense DSM 17724, a genome-scale metabolic model of Chryseobacterium wanjuense DSM 17724: 45 reactions and 25 genes.
The model file names no subsystems; reactions are grouped by the subsystem or pathway that their identifiers have in BiGG, VMH, KEGG or MetaCyc, so a group may be only a fragment of its pathway.

reaction | equation | compartment | EC | gene rule | PMID
Acetyl-CoA C-acyltransferase (decanoyl-CoA) (r) | 3-Oxododecanoyl-CoA + CoA → Acetyl-CoA + Decanoyl-CoA (n-C10:0CoA) | cytosol | 2.3.1.9 | WP_089790777.1 or WP_089791318.1 or WP_089793630.1 | -
Acetyl-CoA C-acetyltransferase | 2 Acetyl-CoA ⇌ Acetoacetyl-CoA + CoA | cytosol | 2.3.1.9 | WP_089790777.1 or WP_089791093.1 or WP_089791318.1 or WP_089793018.1 or WP_089793630.1 | -
3-hydroxyacyl-CoA dehydrogenase (acetoacetyl-CoA) | Acetoacetyl-CoA + H+ + NADH ⇌ (S)-3-Hydroxybutanoyl-CoA + NAD+ | cytosol | 1.1.1.35 | WP_089790844.1 | -
3-hydroxyacyl-CoA dehydratase (3-hydroxybutanoyl-CoA) | (S)-3-Hydroxybutanoyl-CoA ⇌ Crotonoyl-CoA + H2O | cytosol | 4.2.1.55 | WP_089794755.1 | -
Acyl-CoA dehydrogenase (butanoyl-CoA) | Butanoyl-CoA + FAD ⇌ Crotonoyl-CoA + FADH2 | cytosol | 1.3.99.3 | WP_089792446.1 | -
3-ketoacyl-CoA thiolase | Acetoacetyl-CoA + CoA → 2 Acetyl-CoA | cytosol | 2.3.1.9 | WP_089793630.1 | -
Acetyl-CoA C-acyltransferase (butanoyl-CoA) (r) | Acetyl-CoA + Butanoyl-CoA ⇌ 3-Oxohexanoyl-CoA + CoA | cytosol | 2.3.1.9 | WP_089790777.1 or WP_089791318.1 or WP_089793630.1 | -
3-hydroxyacyl-CoA dehydrogenase (3-oxohexanoyl-CoA) | 3-Oxohexanoyl-CoA + H+ + NADH ⇌ (S)-3-Hydroxyhexanoyl-CoA + NAD+ | cytosol | 1.1.1.35 | WP_089790844.1 or WP_089791317.1 | -
3-hydroxyacyl-CoA dehydratase (3-hydroxyhexanoyl-CoA) | (S)-3-Hydroxyhexanoyl-CoA ⇌ H2O + Trans-Hex-2-enoyl-CoA | cytosol | 4.2.1.74 | WP_089794755.1 | -
Acyl-CoA dehydrogenase (hexanoyl-CoA) | FAD + Hexanoyl-CoA (n-C6:0CoA) ⇌ FADH2 + Trans-Hex-2-enoyl-CoA | cytosol | 1.3.99.3 | WP_089792446.1 | -
Acetyl-CoA C-acyltransferase (hexanoyl-CoA) (r) | Acetyl-CoA + Hexanoyl-CoA (n-C6:0CoA) ⇌ 3-Oxooctanoyl-CoA + CoA | cytosol | 2.3.1.9 | WP_089790777.1 or WP_089791318.1 or WP_089793630.1 | -
3-hydroxyacyl-CoA dehydrogenase (3-oxooctanoyl-CoA) | 3-Oxooctanoyl-CoA + H+ + NADH ⇌ (S)-3-Hydroxyoctanoyl-CoA + NAD+ | cytosol | 1.1.1.35 | WP_089790844.1 or WP_089791317.1 | -
3-hydroxyacyl-CoA dehydratase (3-hydroxyoctanoyl-CoA) | (S)-3-Hydroxyoctanoyl-CoA ⇌ H2O + Trans-Oct-2-enoyl-CoA | cytosol | 4.2.1.74 | WP_089794755.1 | -
Acyl-CoA dehydrogenase (octanoyl-CoA) | FAD + Octanoyl-CoA (n-C8:0CoA) ⇌ FADH2 + Trans-Oct-2-enoyl-CoA | cytosol | 1.3.99.3 | WP_089792446.1 | -
Acetyl-CoA C-acyltransferase (octanoyl-CoA) (r) | Acetyl-CoA + Octanoyl-CoA (n-C8:0CoA) ⇌ 3-Oxodecanoyl-CoA + CoA | cytosol | 2.3.1.9 | WP_089790777.1 or WP_089791318.1 or WP_089793630.1 | -
3-hydroxyacyl-CoA dehydrogenase (3-oxodecanoyl-CoA) | 3-Oxodecanoyl-CoA + H+ + NADH ⇌ (S)-3-Hydroxydecanoyl-CoA + NAD+ | cytosol | 1.1.1.35 | WP_089790844.1 or WP_089791317.1 | -
3-hydroxyacyl-CoA dehydratase (3-hydroxydecanoyl-CoA) | (S)-3-Hydroxydecanoyl-CoA ⇌ Trans-Dec-2-enoyl-CoA + H2O | cytosol | 4.2.1.74 | WP_089794755.1 | -
Acyl-CoA dehydrogenase (decanoyl-CoA) | Decanoyl-CoA (n-C10:0CoA) + FAD ⇌ Trans-Dec-2-enoyl-CoA + FADH2 | cytosol | 1.3.99.3 | WP_089792446.1 | -
Acetyl-CoA C-acyltransferase (dodecanoyl-CoA) (r) | Acetyl-CoA + Dodecanoyl-CoA (n-C12:0CoA) ⇌ 3-Oxotetradecanoyl-CoA + CoA | cytosol | 2.3.1.9 | WP_089790777.1 or WP_089791318.1 or WP_089793630.1 | -
3-hydroxyacyl-CoA dehydrogenase (3-oxotetradecanoyl-CoA) | 3-Oxotetradecanoyl-CoA + H+ + NADH ⇌ (S)-3-Hydroxytetradecanoyl-CoA + NAD+ | cytosol | 1.1.1.35 | WP_089790844.1 or WP_089791317.1 | -
3-hydroxyacyl-CoA dehydratase (3-hydroxytetradecanoyl-CoA) | (S)-3-Hydroxytetradecanoyl-CoA ⇌ H2O + Trans-Tetradec-2-enoyl-CoA | cytosol | 4.2.1.74 | WP_089794755.1 | -
Acyl-CoA dehydrogenase (tetradecanoyl-CoA) | FAD + Tetradecanoyl-CoA (n-C14:0CoA) ⇌ FADH2 + Trans-Tetradec-2-enoyl-CoA | cytosol | 1.3.99.3 | WP_089792446.1 | -
3-cis-2-trans-enoyl-CoA isomerase | Tetradecenoyl-CoA (n-C14:1CoA) ⇌ Trans-Tetradec-2-enoyl-CoA | cytosol | 5.3.3.8 | WP_089794755.1 | -
Acetyl-CoA C-acyltransferase (tetradecanoyl-CoA) (r) | Acetyl-CoA + Tetradecanoyl-CoA (n-C14:0CoA) ⇌ 3-Oxohexadecanoyl-CoA + CoA | cytosol | 2.3.1.9 | WP_089790777.1 or WP_089791318.1 or WP_089793630.1 | -
3-hydroxyacyl-CoA dehydrogenase (3-oxohexadecanoyl-CoA) | 3-Oxohexadecanoyl-CoA + H+ + NADH ⇌ (S)-3-Hydroxyhexadecanoyl-CoA + NAD+ | cytosol | 1.1.1.35 | WP_089790844.1 or WP_089791317.1 | -
3-hydroxyacyl-CoA dehydratase (3-hydroxyhexadecanoyl-CoA) | (S)-3-Hydroxyhexadecanoyl-CoA ⇌ H2O + Trans-Hexadec-2-enoyl-CoA | cytosol | 4.2.1.74 | WP_089794755.1 | -
Acyl-CoA dehydrogenase (hexadecanoyl-CoA) | FAD + Palmitoyl-CoA (n-C16:0CoA) ⇌ FADH2 + Trans-Hexadec-2-enoyl-CoA | cytosol | 1.3.99.3 | WP_089792446.1 | -
3-cis-2-trans-enoyl-CoA isomerase | Hexadecenoyl-CoA (n-C16:1CoA) ⇌ Trans-Hexadec-2-enoyl-CoA | cytosol | 5.3.3.8 | WP_089794755.1 | -
Acetyl-CoA acyltransferase (hexadecanoyl-CoA), (r) | 3-Oxooctadecanoyl-CoA + CoA ⇌ Acetyl-CoA + Palmitoyl-CoA (n-C16:0CoA) | cytosol | - | WP_089790777.1 or WP_089793630.1 | -
Acetyl-CoA carboxylase | Acetyl-CoA + ATP + Bicarbonate → ADP + H+ + Malonyl-CoA + Phosphate | cytosol | 6.4.1.2 | WP_089793881.1 and WP_089795599.1 and WP_089795624.1 and WP_089795626.1 | -
Malonyl-CoA-ACP transacylase | Acyl carrier protein + Malonyl-CoA ⇌ CoA + Malonyl-[acyl-carrier protein] | cytosol | 2.3.1.86 | WP_089793427.1 | -
Beta-ketoacyl-ACP synthase | Acetyl-ACP + H+ + Malonyl-[acyl-carrier protein] → Acyl carrier protein + Acetoacetyl-ACP + CO2 | cytosol | 2.3.1.86 | WP_089790578.1 or WP_089793633.1 or WP_089794552.1 or WP_089794580.1 or WP_089795775.1 or (WP_089790578.1 and WP_089793633.1) | -
Acetyl-CoA ACP transacylase | Acyl carrier protein + Acetyl-CoA ⇌ Acetyl-ACP + CoA | cytosol | 2.3.1.86 | WP_089790578.1 or WP_089794552.1 or WP_089794580.1 or WP_089795775.1 or (WP_002976354.1 and WP_089790578.1) | -
Beta-ketoacyl-ACP synthase (2) | Acetyl-CoA + H+ + Malonyl-[acyl-carrier protein] → Acetoacetyl-ACP + CO2 + CoA | cytosol | 2.3.1.180 | WP_089790578.1 or WP_089794580.1 or WP_089794602.1 or WP_089795775.1 or (WP_089790578.1 and WP_089793633.1) | -
3-hydroxy-myristoyl-ACP synthesis | Dodecanoyl-ACP (n-C12:0ACP) + 2 H+ + Malonyl-[acyl-carrier protein] + NADPH → (R)-3-Hydroxytetradecanoyl-[acyl-carrier protein] + Acyl carrier protein + CO2 + NADP+ | cytosol | - | (WP_089793991.1 and WP_089794552.1) or (WP_089793991.1 and WP_089795775.1) or (WP_089790578.1 and WP_089791491.1 and WP_089793633.1) or (WP_089790578.1 and WP_089791996.1 and WP_089793633.1) or (WP_089790578.1 and WP_089793633.1 and WP_089793991.1) | -
Malonyl-ACP decarboxylase | H+ + Malonyl-[acyl-carrier protein] → Acetyl-ACP + CO2 | cytosol | 4.1.1.87 | WP_089790578.1 or WP_089793633.1 or WP_089794552.1 or WP_089794580.1 or WP_089795775.1 | -
Acyl-CoA dehydrogenase (dodecanoyl-CoA) | Dodecanoyl-CoA (n-C12:0CoA) + FAD → Trans-Dodec-2-enoyl-CoA + FADH2 | cytosol | 1.3.99.3 | WP_089792446.1 | -
3-hydroxyacyl-CoA dehydratase (3-hydroxydodecanoyl-CoA) | (S)-3-Hydroxydodecanoyl-CoA ⇌ Trans-Dodec-2-enoyl-CoA + H2O | cytosol | 4.2.1.74 | WP_089794755.1 | -
Acyl-CoA dehydrogenase (octadecanoyl-CoA) | FAD + Stearoyl-CoA (n-C18:0CoA) ⇌ FADH2 + Trans-Octadec-2-enoyl-CoA | cytosol | - | WP_089792446.1 | -
3-cis-2-trans-enoyl-CoA isomerase | Octadecenoyl-CoA (n-C18:1CoA) ⇌ Trans-Octadec-2-enoyl-CoA | cytosol | 5.3.3.8 | WP_089794755.1 | -
3-hydroxyacyl-CoA dehydratase (3-hydroxyoctadecanoyl-CoA) | (S)-3-Hydroxyoctadecanoyl-CoA ⇌ H2O + Trans-Octadec-2-enoyl-CoA | cytosol | 4.2.1.134 | WP_089794755.1 | -
3-hydroxyacyl-CoA dehydrogenase (3-oxododecanoyl-CoA) | 3-Oxododecanoyl-CoA + H+ + NADH ⇌ (S)-3-Hydroxydodecanoyl-CoA + NAD+ | cytosol | 1.1.1.35 | WP_089790844.1 or WP_089791317.1 | -
3-hydroxyacyl-CoA dehydrogenase (3-oxooctadecanoyl-CoA), peroxisomal | 3-Oxooctadecanoyl-CoA + H+ + NADH ⇌ (S)-3-Hydroxyoctadecanoyl-CoA + NAD+ | cytosol | 1.1.1.35 | WP_089790844.1 | -
CDP-Diacylglycerol pyrophostatase (Ecoli) | H2O + 0.02 CDPdiacylglycerol (E coli) → CMP + 2 H+ + 0.02 Phosphatidate (E.coli) | cytosol | - | - | -
CDP-Diacylglycerol synthetase (Ecoli) | CTP + H+ + 0.02 Phosphatidate (E.coli) ⇌ Diphosphate + 0.02 CDPdiacylglycerol (E coli) | cytosol | - | WP_089793595.1 | -

Subsystem: Membrane Lipid Metabolism